Organism: Acinetobacter beijerinckii CIP 110307. Proteins placed by automatic annotation (unreviewed entries).

Sub-pathway: GMP from XMP (L-Gln route)
Step 1 of 1: GMP synthase (glutamine-hydrolyzing) (EC 6.3.5.2). Genes: guaA (F933_01943, N9FG08)
  XMP + L-glutamine + ATP + H2O = GMP + L-glutamate + AMP + diphosphate + 2 H(+) [RHEA:11680]

Pathway: GMP biosynthesis (purine metabolism) in Acinetobacter beijerinckii CIP 110307.
